Resolution of Sister Chromatid Cohesion

Organism: Drosophila melanogaster
Source: Reactome R-DME-2500257; GO: mitotic sister chromatid segregation (GO:0000070)

Inferred computationally, by protein orthology, from the curated human pathway; names of forms and residue numbers follow that pathway's proteins.

Evidence (PubMed): 14730319, 21111234, 9649503, 15723797, 21987589, 15737063, 17113138, 19696148, 11509732, 21878504, 16541025, 17112726, 15339662

Parent pathway: Mitotic Prometaphase

Steps, following the curated links (steps without a link are placed after those that make their inputs):

1. CDK1 phosphorylates CDCA5 (Sororin) at chromosomal arms
Inputs: 3 ATP [cytosol] + Sister Chromosomal Arms:Ac-Cohesin:PDS5:CDCA5:WAPAL [chromosome]
Outputs: Sister Chromosomal Arms:Ac-Cohesin:PDS5:p-CDCA5:WAPAL [chromosome] + 3 ADP [cytosol]
Catalysed by: CCNB1,CCNB2:p-T161-CDK1 [cytosol], cyclin-dependent protein serine/threonine kinase activity (EC 2.7.11.22)
Where:
  Sister Chromosomal Arms:Ac-Cohesin:PDS5:CDCA5:WAPAL = complex of 2 Sister Chromatid, Ac-Cohesin:PDS5:CDCA5:WAPAL
  Ac-Cohesin:PDS5:CDCA5:WAPAL = complex of pds5, Ghost homologue of CDCA5, Ac-Cohesin Complex, wapl
  Ac-Cohesin Complex = complex of Homologues of STAG1, SA1(1-1231), 2xAcK-SMC3, vtd, SMC1
  Homologues of STAG1 = any of SA1(1-1258), SA2
  2xAcK-SMC3: with N6-acetyl-L-lysine at 105, N6-acetyl-L-lysine at 106
  Sister Chromosomal Arms:Ac-Cohesin:PDS5:p-CDCA5:WAPAL = complex of 2 Sister Chromatid, Ac-Cohesin:PDS5:p-CDCA5:WAPAL
  Ac-Cohesin:PDS5:p-CDCA5:WAPAL = complex of pds5, Ac-Cohesin Complex, wapl, Ghost homologue of p-S21,S75,T159-CDCA5
  CCNB1,CCNB2:p-T161-CDK1 = any of CCNB1:p-T161-CDK1, CCNB2:p-T161-CDK1
  CCNB1:p-T161-CDK1 = complex of p-T161-CDK1 (Cdk1), CycB(1-433)
  p-T161-CDK1 (Cdk1): with O-phospho-L-threonine at 161
  CCNB2:p-T161-CDK1 = complex of p-T161-CDK1 (Cdk1), CycB(1-398)
Evidence (PubMed): 21987589, 21878504
Leads to: step 2

2. Phosphorylation of cohesin by PLK1 at chromosomal arms
Inputs: 2 ATP [cytosol] + Sister Chromosomal Arms:Ac-Cohesin:PDS5:p-CDCA5:WAPAL [chromosome]
Outputs: Sister Chromosomal Arms:p-STAG2,RAD21-Ac-Cohesin:PDS5:p-CDCA5:WAPAL [chromosome] + 2 ADP [cytosol]
Catalysed by: p-T210-PLK1 (polo) [cytosol], protein serine/threonine kinase activity (EC 2.7.11.-)
Where:
  Sister Chromosomal Arms:p-STAG2,RAD21-Ac-Cohesin:PDS5:p-CDCA5:WAPAL = complex of 2 Sister Chromatid, p-STAG2,RAD21-Ac-Cohesin:PDS5:p-CDCA5:WAPAL
  p-STAG2,RAD21-Ac-Cohesin:PDS5:p-CDCA5:WAPAL = complex of pds5, p-STAG2,RAD21-Ac-Cohesin, wapl, Ghost homologue of p-S21,S75,T159-CDCA5
  p-STAG2,RAD21-Ac-Cohesin = complex of phospho-vtd, phospho-SA1, Homologues of STAG1, 2xAcK-SMC3, SMC1
  phospho-vtd: with O-phospho-L-serine at 454
  phospho-SA1: with phosphorylated residue
  p-T210-PLK1 (polo): with O-phospho-L-threonine at 210
Evidence (PubMed): 11509732, 21987589, 11931760, 15737063, 15241476
Follows, from another pathway: PLK1 phosphorylates BORA (in Regulation of PLK1 Activity at G2/M Transition)

3. PPP1CC dephosphorylates PLK1
Inputs: H2O + p-T210-PLK1 (polo)
Outputs: PLK1 (polo) + Pi
Compartment: cytosol
Catalysed by: PPP1CC (Pp1alpha-96A), protein serine/threonine phosphatase activity (EC 3.1.3.16)
Evidence (PubMed): 34260926

Members (11): Cdk1, CycB, Pp1alpha-96A, SA1, SA2, SMC1, SMC3, pds5, polo, vtd, wapl